Taurine and hypotaurine metabolism - Clostridium diolis
KEGG pathway cdy00430
Organism: Clostridium diolis (Prokaryotes > Bacteria > Clostridia > Clostridium)
Derived from the reference map by orthology, which does not show that the pathway is active here.
Class: Metabolism > Metabolism of other amino acids

[Phosphate acetyltransferase-acetate kinase pathway, acetyl-CoA => acetate (module M00579, complete in this genome)]
Step 1: Acetyl-CoA <=> Acetyl phosphate. Acetyl-CoA + Orthophosphate <=> CoA + Acetyl phosphate (R00230, EC 2.3.1.8). Catalysed by phosphate acetyltransferase: F3K33_06270; putative phosphotransacetylase: F3K33_20710.
Step 2: Acetyl phosphate <=> Acetate. ATP + Acetate <=> ADP + Acetyl phosphate (R00315, EC 2.7.2.1). Catalysed by acetate kinase: F3K33_06275.

[Modules complete in this genome]
- Phosphate acetyltransferase-acetate kinase pathway, acetyl-CoA => acetate (M00579)
